Arginine biosynthesis - Francisella sp. MA067296
KEGG pathway frm00220
Organism: Francisella sp. MA067296 (Prokaryotes > Bacteria > other Gammaproteobacteria > Francisella)
Projected from a reference pathway through KEGG orthologs, so not all of it need apply to this organism.
Class: Metabolism > Amino acid metabolism

[Ornithine-ammonia cycle (module M00978, partly present)]
1) Ammonia => L-Glutamine. ATP + L-Glutamate + Ammonia <=> ADP + Orthophosphate + L-Glutamine (R00253, EC 6.3.1.2). Catalysed by glutamine synthetase: BBG19_0148.
2) L-Glutamine => Carbamoyl phosphate. 2 ATP + L-Glutamine + HCO3- + H2O <=> 2 ADP + Orthophosphate + L-Glutamate + Carbamoyl phosphate (R00575, EC 6.3.5.5). Catalysed by carbamoyl-phosphate synthase large subunit: BBG19_0011; carbamoyl-phosphate synthase small subunit: BBG19_0012.
3) Carbamoyl phosphate => L-Citrulline. Reaction R01398. No gene is listed for this step.
4) L-Citrulline => N-(L-Arginino)succinate. Reaction R01954. No gene is listed for this step.
5) N-(L-Arginino)succinate => L-Arginine. Reaction R01086. No gene is listed for this step.
6) L-Arginine => CO2 + Ammonia. L-Arginine + 2 H2O <=> L-Ornithine + CO2 + 2 Ammonia (R13308, EC 3.5.3.27). Catalysed by arginine dihydrolase: BBG19_0873.

[Further reactions]
* L-Glutamate <=> Ammonia. L-Glutamate + NADP+ + H2O <=> 2-Oxoglutarate + Ammonia + NADPH + H+ (R00248, EC 1.4.1.4). Catalysed by glutamate dehydrogenase (NADP+): BBG19_1507.
* L-Glutamine => Ammonia. L-Glutamine + H2O <=> L-Glutamate + Ammonia (R00256, EC 3.5.1.2, 6.3.5.5). Catalysed by glutaminase: BBG19_0147; carbamoyl-phosphate synthase large subunit: BBG19_0011; carbamoyl-phosphate synthase small subunit: BBG19_0012.
* 2-Oxoglutarate => L-Glutamate. L-Aspartate + 2-Oxoglutarate <=> Oxaloacetate + L-Glutamate (R00355, EC 2.6.1.1). Catalysed by aspartate aminotransferase: BBG19_1091, BBG19_1382.
